Protein lipoylation via endogenous pathway in Mannheimia bovis

Class: Protein modification. Proteins placed by automatic annotation (unreviewed entries).

Sub-pathway: protein N(6)-(lipoyl)lysine from octanoyl-[acyl-carrier-protein]
Step 1 of 2: lipoyl(octanoyl) transferase (EC 2.3.1.181). Genes: lipB (ICJ55_02515, A0A7H1C3T8)
  octanoyl-[ACP] + L-lysyl-[protein] = N(6)-octanoyl-L-lysyl-[protein] + holo-[ACP] + H(+) [RHEA:17665]
Step 2 of 2: lipoyl synthase (EC 2.8.1.8). Genes: lipA (ICJ55_02520, A0A7H1C3T9)
  [[Fe-S] cluster scaffold protein carrying a second [4Fe-4S](2+) cluster] + N(6)-octanoyl-L-lysyl-[protein] + 2 oxidized [2Fe-2S]-[ferredoxin] + 2 S-adenosyl-L-methionine + 4 H(+) = [[Fe-S] cluster scaffold protein] + N(6)-[(R)-dihydrolipoyl]-L-lysyl-[protein] + 4 Fe(3+) + 2 hydrogen sulfide + 2 5'-deoxyadenosine + 2 L-methionine + 2 reduced [2Fe-2S]-[ferredoxin] [RHEA:16585]
